A KEGG organism pathway
Organism: Metabacillus rhizosphaerae (Prokaryotes > Bacteria > Bacilli > Metabacillus)
The steps and any description are KEGG's general ones. This genome's genes are matched to them by orthology.

Reactions:
* Phosphatidate => CDP-diacylglycerol. CTP + Phosphatidate <=> Diphosphate + CDP-diacylglycerol (R01799, EC 2.7.7.41). Catalysed by phosphatidate cytidylyltransferase: WCV66_26655.
* 1,2-Diacyl-sn-glycerol => Phosphatidate. ATP + 1,2-Diacyl-sn-glycerol <=> ADP + Phosphatidate (R02240, EC 2.7.1.107). Catalysed by diacylglycerol kinase (ATP): WCV66_01600.
* sn-Glycero-3-phosphocholine => sn-Glycerol 3-phosphate + Choline. sn-Glycero-3-phosphocholine + H2O <=> Choline + sn-Glycerol 3-phosphate (R01030, EC 3.1.4.46). Catalysed by glycerophosphoryl diester phosphodiesterase: WCV66_08950, WCV66_12695, WCV66_14440, WCV66_16780.
* sn-Glycerol 3-phosphate <=> Glycerone phosphate. sn-Glycerol 3-phosphate + NAD+ <=> Glycerone phosphate + NADH + H+ (R00842, EC 1.1.1.94). Catalysed by glycerol-3-phosphate dehydrogenase (NAD(P)+): WCV66_13335.
* 1-Acyl-sn-glycerol 3-phosphate => Phosphatidate. Phosphatidate + CoA <=> 1-Acyl-sn-glycerol 3-phosphate + Acyl-CoA (R02241, EC 2.3.1.51). Catalysed by 1-acyl-sn-glycerol-3-phosphate acyltransferase: WCV66_13295.
* Glycerone phosphate => sn-Glycerol 1-phosphate. sn-Glycerol 1-phosphate + NAD+ <=> Glycerone phosphate + NADH + H+ (R05679, EC 1.1.1.261). Catalysed by glycerol-1-phosphate dehydrogenase [NAD(P)+]: WCV66_22010.
* sn-Glycerol 1-phosphate => Heptaprenylglyceryl phosphate. sn-Glycerol 1-phosphate + all-trans-Heptaprenyl diphosphate <=> Heptaprenylglyceryl phosphate + Diphosphate (R12699, EC 2.5.1.-). Catalysed by heptaprenylglyceryl phosphate synthase: WCV66_01690.
* Heptaprenylglycerol => Diacetylheptaprenylglycerol. Heptaprenylglycerol + 2 Acetyl-CoA <=> Diacetylheptaprenylglycerol + 2 CoA (R12701, EC 2.3.1.-). Catalysed by heptaprenylglycerol acetyltransferase: WCV66_06520.
* Glycerone phosphate => sn-Glycerol 1-phosphate. sn-Glycerol 1-phosphate + NADP+ <=> Glycerone phosphate + NADPH + H+ (R05680, EC 1.1.1.261). Catalysed by glycerol-1-phosphate dehydrogenase [NAD(P)+]: WCV66_22010.
* sn-Glycerol 3-phosphate <=> Glycerone phosphate. sn-Glycerol 3-phosphate + NADP+ <=> Glycerone phosphate + NADPH + H+ (R00844, EC 1.1.1.94). Catalysed by glycerol-3-phosphate dehydrogenase (NAD(P)+): WCV66_13335.
* sn-Glycerol 3-phosphate <=> Glycerone phosphate. sn-Glycerol 3-phosphate + FAD <=> Glycerone phosphate + FADH2 (R00848, EC 1.1.5.3). Catalysed by glycerol-3-phosphate dehydrogenase: WCV66_02295.
* sn-Glycerol 3-phosphate => 1-Acyl-sn-glycerol 3-phosphate. Acyl phosphate + sn-Glycerol 3-phosphate <=> 1-Acyl-sn-glycerol 3-phosphate + Orthophosphate (R12241, EC 2.3.1.275). Catalysed by acyl phosphate:glycerol-3-phosphate acyltransferase: plsY (WCV66_18540).
* sn-Glycero-3-phosphoethanolamine => Ethanolamine + sn-Glycerol 3-phosphate. sn-Glycero-3-phosphoethanolamine + H2O <=> Ethanolamine + sn-Glycerol 3-phosphate (R01470, EC 3.1.4.46). Catalysed by glycerophosphoryl diester phosphodiesterase: WCV66_08950, WCV66_12695, WCV66_14440, WCV66_16780.
* CDP-diacylglycerol => Phosphatidylglycerophosphate. CDP-diacylglycerol + sn-Glycerol 3-phosphate <=> CMP + Phosphatidylglycerophosphate (R01801, EC 2.7.8.5). Catalysed by CDP-diacylglycerol---glycerol-3-phosphate 3-phosphatidyltransferase: pgsA (WCV66_19450).
* Phosphatidylglycerol => Cardiolipin. 2 Phosphatidylglycerol <=> Cardiolipin + Glycerol (R07390, EC 2.7.8.-). Catalysed by cardiolipin synthase A/B: cls (WCV66_04600), cls (WCV66_06390), WCV66_17545, cls (WCV66_25795).

Other genes on the map:
* WCV66_10135: alpha/beta hydrolase [K01048; EC 3.1.1.5]

This pathway is Glycerophospholipid metabolism - Metabacillus rhizosphaerae.
KEGG pathway mrl00564
Class: Metabolism > Lipid metabolism
